Path2Models BMID000000141278: Pentose phosphate pathway
Organism: Mesorhizobium opportunistum (strain LMG 24607 / HAMBI 3007 / WSM2075)
34 reactions and 79 genes.
The model assigns no subsystems; reactions are grouped by the KEGG pathway of their KEGG reaction, so a group may be only a fragment of its pathway. Arrows are two-way because the pipeline did not curate directions.

reaction | equation | compartment | EC | gene rule | PMID
D-fructose-1,6-bisphosphate D-glyceraldehyde-3-phosphate-lyase (glycerone-phosphate-forming) | D-fructofuranose 1,6-bisphosphate(4-) <=> D-glyceraldehyde 3-phosphate + glycerone phosphate | intracellular | 4.1.2.13 | Mesop_1415 or Mesop_5540 or Mesop_5786 or Mesop_5833 or MetaCyc_GH56_1425_MONOMER or MetaCyc_GH56_5602_MONOMER or MetaCyc_GH56_5848_MONOMER | -
2-dehydro-3-deoxy-D-gluconate-6-phosphate D-glyceraldehyde-3-phosphate-lyase | pyruvate + D-glyceraldehyde 3-phosphate <=> 2-dehydro-3-deoxy-6-phosphonato-D-gluconate(3-) | intracellular | 4.1.2.-, 4.1.2.14 | Mesop_1950 or MetaCyc_GH56_1978_MONOMER | -
ATP:2-dehydro-3-deoxy-D-gluconate 6-phosphotransferase | H(+) + 2-dehydro-3-deoxy-6-phosphonato-D-gluconate(3-) + ADP <=> ATP + 2-dehydro-3-deoxy-D-gluconate | intracellular | 2.7.1.45 | Mesop_3912 | -
6-Phospho-D-gluconate hydro-lyase(2-dehydro-3-deoxy-6-phospho-D-gluconate-forming) | H2O + 2-dehydro-3-deoxy-6-phosphonato-D-gluconate(3-) <=> 6-phosphonatooxy-D-gluconate | intracellular | 4.2.1.12 | Mesop_2539 or MetaCyc_GH56_2571_MONOMER | -
6-phospho-D-gluconate:NADP+ 2-oxidoreductase (decarboxylating) | CO(2) + D-ribulose 5-phosphate(2-) + NADPH <=> 6-phosphonatooxy-D-gluconate + NADP(+) | intracellular | 1.1.1.-, 1.1.1.44 | Mesop_1101 or Mesop_1735 or MetaCyc_GH56_1761_MONOMER or MetaCyc_GH56_1108_MONOMER or MetaCyc_GH56_4501_MONOMER or MetaCyc_GH56_6406_MONOMER | -
6-Phospho-D-glucono-1,5-lactone lactonohydrolase | H2O + 6-O-phosphono-D-glucono-1,5-lactone <=> H(+) + 6-phosphonatooxy-D-gluconate | intracellular | 3.1.1.31 | Mesop_2540 or Mesop_5888 or MetaCyc_GH56_2572_MONOMER or MetaCyc_GH56_5950_MONOMER | -
ATP:D-Gluconate 6-phosphotransferase | H(+) + 6-phosphonatooxy-D-gluconate + ADP <=> ATP + D-gluconate | intracellular | 2.7.1.12 | Mesop_2889 or Mesop_3443 or MetaCyc_GH56_2922_MONOMER or MetaCyc_GH56_3477_MONOMER | -
D-Glucono-1,5-lactone lactonohydrolase | H2O + D-glucono-1,5-lactone <=> H(+) + D-gluconate | intracellular | 3.1.1.17 | Mesop_1010 or Mesop_2881 or MetaCyc_GH56_1017_MONOMER or MetaCyc_GH56_2914_MONOMER | -
D-gluconate:NADP+ 2-oxidoreductase | H(+) + 2-dehydro-D-gluconate + NADPH <=> D-gluconate + NADP(+) | intracellular | 1.1.1.215 | - | -
D-glucose-6-phosphate:NADP+ 1-oxidoreductase | H(+) + 6-O-phosphono-D-glucono-1,5-lactone + NADPH <=> NADP(+) + beta-D-glucose 6-phosphate(2-) | intracellular | 1.1.1.49 | Mesop_1100 or Mesop_2541 or MetaCyc_GH56_1107_MONOMER or MetaCyc_GH56_2573_MONOMER | -
alpha-D-Glucose 6-phosphate ketol-isomerase | alpha-D-glucose 6-phosphate(2-) <=> beta-D-glucose 6-phosphate(2-) | intracellular | 5.1.3.15, 5.3.1.9 | Mesop_0127 | -
6-phospho-D-gluconate:NADP+ 2-oxidoreductase | H(+) + 6-phospho-2-dehydro-D-gluconate(3-) + NADPH <=> 6-phosphonatooxy-D-gluconate + NADP(+) | intracellular | 1.1.1.43 | - | -
2-deoxy-D-ribose-5-phosphate acetaldehyde-lyase (D-glyceraldehyde-3-phosphate-forming) | D-glyceraldehyde 3-phosphate + acetaldehyde <=> 2-deoxy-D-ribofuranose 5-phosphate(2-) | intracellular | 4.1.2.4 | Mesop_0716 or MetaCyc_GH56_1702_MONOMER or MetaCyc_GH56_5895_MONOMER or MetaCyc_GH56_721_MONOMER | -
R02750 | H(+) + 2-deoxy-D-ribofuranose 5-phosphate(2-) + ADP <=> ATP + Deoxyribose | intracellular | 2.7.1.15 | Mesop_1810 or Mesop_4859 or Mesop_5398 or Mesop_6486 | -
2-deoxy-D-ribose 1-phosphate 1,5-phosphomutase | 2-deoxy-alpha-D-ribose 1-phosphate(2-) <=> 2-deoxy-D-ribofuranose 5-phosphate(2-) | intracellular | 5.4.2.7 | Mesop_6682 or MetaCyc_GH56_6744_MONOMER | -
Sedoheptulose-7-phosphate:D-glyceraldehyde-3-phosphate glycolaldehyde transferase | sedoheptulose 7-phosphate(2-) + D-glyceraldehyde 3-phosphate <=> D-xylulose 5-phosphate(2-) + D-ribose 5-phosphate | intracellular | 2.2.1.1 | Mesop_0509 or Mesop_0510 or Mesop_1419 or Mesop_5537 or MetaCyc_GH56_1429_MONOMER or MetaCyc_GH56_5599_MONOMER | -
ATP:D-ribose-5-phosphate diphosphotransferase | H(+) + AMP + 5-phosphoribosyl diphosphate <=> ATP + D-ribose 5-phosphate | intracellular | 2.7.6.1 | Mesop_2293 or MetaCyc_GH56_2322_MONOMER | -
D-Ribose 1,5-phosphomutase | alpha-D-ribose 1-phosphate(2-) <=> D-ribose 5-phosphate | intracellular | 5.4.2.2, 5.4.2.7 | Mesop_6682 or Mesop_2978 or Mesop_5450 or MetaCyc_GH56_6744_MONOMER | -
ATP:D-ribose 5-phosphotransferase | H(+) + ADP + D-ribose 5-phosphate <=> ATP + beta-D-ribose | intracellular | 2.7.1.15 | Mesop_1810 or Mesop_4859 or Mesop_5398 or Mesop_6486 | -
D-ribose-5-phosphate aldose-ketose-isomerase | D-ribulose 5-phosphate(2-) <=> D-ribose 5-phosphate | intracellular | 5.3.1.20, 5.3.1.6 | Mesop_4478 or Mesop_5783 or MetaCyc_GH56_4524_MONOMER | -
D-Ribulose-5-phosphate 3-epimerase | D-xylulose 5-phosphate(2-) <=> D-ribulose 5-phosphate(2-) | intracellular | 5.1.3.1 | Mesop_0734 or Mesop_5544 or Mesop_5823 or MetaCyc_GH56_739_MONOMER or MetaCyc_GH56_5606_MONOMER or MetaCyc_GH56_5885_MONOMER | -
D-Fructose 6-phosphate:D-glyceraldehyde-3-phosphate glycolaldehyde transferase | D-xylulose 5-phosphate(2-) + D-erythrose 4-phosphate(2-) <=> D-glyceraldehyde 3-phosphate + beta-D-fructofuranose 6-phosphate(2-) | intracellular | 2.2.1.1 | Mesop_0509 or Mesop_0510 or Mesop_1419 or Mesop_5537 or MetaCyc_GH56_1429_MONOMER or MetaCyc_GH56_5599_MONOMER | -
sedoheptulose-7-phosphate:D-glyceraldehyde-3-phosphate glyceronetransferase | D-erythrose 4-phosphate(2-) + beta-D-fructofuranose 6-phosphate(2-) <=> sedoheptulose 7-phosphate(2-) + D-glyceraldehyde 3-phosphate | intracellular | 2.2.1.2 | Mesop_1203 or MetaCyc_GH56_1211_MONOMER | -
D-Xylulose 5-phosphate D-glyceraldehyde-3-phosphate-lyase (adding phosphate; acetyl-phosphate-forming) | H2O + acetyl phosphate(2-) + D-glyceraldehyde 3-phosphate <=> D-xylulose 5-phosphate(2-) + phosphate | intracellular | 4.1.2.22, 4.1.2.9 | MetaCyc_GH56_3031_MONOMER | -
ATP:D-fructose-6-phosphate 1-phosphotransferase | H(+) + D-fructofuranose 1,6-bisphosphate(4-) + ADP <=> ATP + beta-D-fructofuranose 6-phosphate(2-) | intracellular | 2.7.1.11 | Mesop_0454 or Mesop_4037 or Mesop_5535 or MetaCyc_GH56_457_MONOMER | -
D-Fructose-1,6-bisphosphate 1-phosphohydrolase | H2O + D-fructofuranose 1,6-bisphosphate(4-) <=> beta-D-fructofuranose 6-phosphate(2-) + phosphate | intracellular | 3.1.3.11 | Mesop_4037 or Mesop_5535 or Mesop_0454 or MetaCyc_GH56_5597_MONOMER or MetaCyc_GH56_4081_MONOMER | -
alpha-D-Glucose 6-phosphate ketol-isomerase | beta-D-fructofuranose 6-phosphate(2-) <=> alpha-D-glucose 6-phosphate(2-) | intracellular | 5.3.1.9 | Mesop_0127 or MetaCyc_GH56_129_MONOMER | -
D-arabino-hex-3-ulose-6-phosphate isomerase | beta-D-fructofuranose 6-phosphate(2-) <=> D-arabino-hex-3-ulose 6-phosphate(2-) | intracellular | 5.3.1.27 | Mesop_4866 | -
ADP:D-fructose-6-phosphate 1-phosphotransferase | H(+) + AMP + D-fructofuranose 1,6-bisphosphate(4-) <=> ADP + beta-D-fructofuranose 6-phosphate(2-) | intracellular | 2.7.1.146 | Mesop_0454 or Mesop_4037 or Mesop_5535 | -
ATP:ribose-1,5-bisphosphate phosphotransferase | 5-phosphoribosyl diphosphate + ADP <=> ATP + alpha-D-ribose 1,5-bisphosphate | intracellular | 2.7.4.23 | Mesop_0493 | -
D-glucose:ubiquinone oxidoreductase | D-glucono-1,5-lactone + Ubiquinol <=> D-glucopyranose + Ubiquinone | intracellular | 1.1.5.2 | Mesop_3581 or Mesop_6508 | -
D-glucose:acceptor 1-oxidoreductase | AH2 + D-glucono-1,5-lactone <=> D-glucopyranose + an oxidized electron acceptor | intracellular | 1.1.99.10, 1.1.99.35 | Mesop_3581 or Mesop_6508 | -
ATP:(R)-glycerate 2-phosphotransferase | H(+) + 2-phospho-D-glycerate + ADP <=> D-glycerate + ATP | intracellular | 2.7.1.165, 2.7.1.31 | MetaCyc_GH56_347_MONOMER | -
ATP:2-dehydro-D-gluconate 6-phosphate | H(+) + 6-phospho-2-dehydro-D-gluconate(3-) + ADP <=> ATP + 2-dehydro-D-gluconate | intracellular | 2.7.1.13 | - | -